TRNA-queuosine biosynthesis in Legionella rubrilucens

Class: tRNA modification. Proteins placed by automatic annotation (unreviewed entries).

Member: preQ1 synthase (EC 1.7.1.13). Genes: queF (Lrub_0410, A0A0W0XZH7)
  7-aminomethyl-7-carbaguanine + 2 NADP(+) = 7-cyano-7-carbaguanine + 2 NADPH + 3 H(+) [RHEA:13409]
Member: tRNA-guanosine(34) preQ1 transglycosylase (EC 2.4.2.29). Genes: tgt_1 (Lrub_0334, A0A0W0XZY4)
  7-aminomethyl-7-carbaguanine + guanosine(34) in tRNA = 7-aminomethyl-7-carbaguanosine(34) in tRNA + guanine [RHEA:24104]
Member: S-adenosylmethionine:tRNA ribosyltransferase-isomerase (EC 2.4.99.17). Genes: queA (Lrub_2180, A0A0W0XRR4)
  7-aminomethyl-7-carbaguanosine(34) in tRNA + S-adenosyl-L-methionine = epoxyqueuosine(34) in tRNA + adenine + L-methionine + 2 H(+) [RHEA:32155]
Member: epoxyqueuosine reductase (EC 1.17.99.6). Genes: queH (Lrub_0374, A0A0W0XZA2)
  epoxyqueuosine(34) in tRNA + AH2 = queuosine(34) in tRNA + A + H2O [RHEA:32159]
